# Terpenoid backbone biosynthesis - Streptantibioticus cattleyicolor NRRL 8057 = DSM 46488
KEGG pathway sct00900
Organism: Streptantibioticus cattleyicolor NRRL 8057 = DSM 46488 (Prokaryotes > Bacteria > Actinomycetota > Streptantibioticus)
Genes are placed on KEGG's reference pathway by orthology. The organism may not use every step.
Class: Metabolism > Metabolism of terpenoids and polyketides

Terpenoids, also known as isoprenoids, are a large class of natural products consisting of isoprene (C5) units. There are two biosynthetic pathways, the mevalonate pathway and the non-mevalonate pathway or the MEP/DOXP pathway, for the terpenoid building blocks: isopentenyl diphosphate (IPP) and dimethylallyl diphosphate (DMAPP). The action of prenyltransferases then generates higher-order building blocks: geranyl diphosphate (GPP), farsenyl diphosphate (FPP), and geranylgeranyl diphosphate (GGPP), which are the precursors of monoterpenoids (C10), sesquiterpenoids (C15), and diterpenoids (C20), respectively. Condensation of these building blocks gives rise to the precursors of sterols (C30) and carotenoids (C40). The MEP/DOXP pathway is absent in higher animals and fungi, but in green plants the MEP/DOXP and mevalonate pathways co-exist in separate cellular compartments. The MEP/DOXP pathway, operating in the plastids, is responsible for the formation of essential oil monoterpenes and linalyl acetate, some sesquiterpenes, diterpenes, and carotenoids and phytol. The mevalonate pathway, operating in the cytosol, gives rise to triterpenes, sterols, and most sesquiterpenes.

C5 isoprenoid biosynthesis, non-mevalonate pathway (module M00096, complete in this genome)
(1) D-Glyceraldehyde 3-phosphate + Pyruvate <=> 1-Deoxy-D-xylulose 5-phosphate. Pyruvate + D-Glyceraldehyde 3-phosphate <=> 1-Deoxy-D-xylulose 5-phosphate + CO2 (R05636, EC 2.2.1.7). Catalysed by 1-deoxy-D-xylulose-5-phosphate synthase: dxs (SCAT_4679), dxs (SCAT_4947).
(2) 1-Deoxy-D-xylulose 5-phosphate => 2-C-Methyl-D-erythritol 4-phosphate. 2-C-Methyl-D-erythritol 4-phosphate + NADP+ <=> 1-Deoxy-D-xylulose 5-phosphate + NADPH + H+ (R05688, EC 1.1.1.267). Catalysed by 1-deoxy-D-xylulose-5-phosphate reductoisomerase: dxr (SCAT_4479).
(3) 2-C-Methyl-D-erythritol 4-phosphate => 4-(Cytidine 5'-diphospho)-2-C-methyl-D-erythritol. 2-C-Methyl-D-erythritol 4-phosphate + CTP <=> 4-(Cytidine 5'-diphospho)-2-C-methyl-D-erythritol + Diphosphate (R05633, EC 2.7.7.60). Catalysed by 2-C-methyl-D-erythritol 4-phosphate cytidylyltransferase: ispD (SCAT_2487).
(4) 4-(Cytidine 5'-diphospho)-2-C-methyl-D-erythritol => 2-Phospho-4-(cytidine 5'-diphospho)-2-C-methyl-D-erythritol. 4-(Cytidine 5'-diphospho)-2-C-methyl-D-erythritol + ATP <=> 2-Phospho-4-(cytidine 5'-diphospho)-2-C-methyl-D-erythritol + ADP (R05634, EC 2.7.1.148). Catalysed by 4-diphosphocytidyl-2-C-methyl-D-erythritol kinase: ispE (SCAT_2149).
(5) 2-Phospho-4-(cytidine 5'-diphospho)-2-C-methyl-D-erythritol => 2-C-Methyl-D-erythritol 2,4-cyclodiphosphate. 2-Phospho-4-(cytidine 5'-diphospho)-2-C-methyl-D-erythritol <=> 2-C-Methyl-D-erythritol 2,4-cyclodiphosphate + CMP (R05637, EC 4.6.1.12). Catalysed by 2-C-methyl-D-erythritol 2,4-cyclodiphosphate synthase: ispF (SCAT_2486).
(6) 2-C-Methyl-D-erythritol 2,4-cyclodiphosphate => 1-Hydroxy-2-methyl-2-butenyl 4-diphosphate. 2-C-Methyl-D-erythritol 2,4-cyclodiphosphate + 2 Reduced ferredoxin <=> 1-Hydroxy-2-methyl-2-butenyl 4-diphosphate + H2O + 2 Oxidized ferredoxin (R08689, EC 1.17.7.1). Catalysed by (E)-4-hydroxy-3-methylbut-2-enyl-diphosphate synthase: ispG (SCAT_4481), ispG (SCAT_4946). Alternatively: 1-Hydroxy-2-methyl-2-butenyl 4-diphosphate + H2O + Oxidized flavodoxin <=> 2-C-Methyl-D-erythritol 2,4-cyclodiphosphate + Reduced flavodoxin (R10859, EC 1.17.7.3). Catalysed by (E)-4-hydroxy-3-methylbut-2-enyl-diphosphate synthase: ispG.
(7) 1-Hydroxy-2-methyl-2-butenyl 4-diphosphate => Isopentenyl diphosphate. 1-Hydroxy-2-methyl-2-butenyl 4-diphosphate + 2 Reduced ferredoxin + 2 H+ <=> Isopentenyl diphosphate + 2 Oxidized ferredoxin + H2O (R05884, EC 1.17.7.4). Catalysed by 4-hydroxy-3-methylbut-2-en-1-yl diphosphate reductase: ispH (SCAT_3921).
(8) Isopentenyl diphosphate <=> Dimethylallyl diphosphate (R01123, EC 5.3.3.2). Catalysed by isopentenyl-diphosphate Delta-isomerase: idi (SCAT_4931).

C10-C20 isoprenoid biosynthesis, bacteria (module M00364, complete in this genome)
(1) Dimethylallyl diphosphate + Isopentenyl diphosphate => Geranyl diphosphate. Dimethylallyl diphosphate + Isopentenyl diphosphate <=> Diphosphate + Geranyl diphosphate (R01658, EC 2.5.1.1). Catalysed by geranylgeranyl diphosphate synthase, type I: SCAT_0460, SCAT_4942, SCAT_5016, SCAT_5107, SCAT_5675.
(2) Geranyl diphosphate + Isopentenyl diphosphate => trans,trans-Farnesyl diphosphate. Geranyl diphosphate + Isopentenyl diphosphate <=> Diphosphate + trans,trans-Farnesyl diphosphate (R02003, EC 2.5.1.10). Catalysed by geranylgeranyl diphosphate synthase, type I: SCAT_0460, SCAT_4942, SCAT_5016, SCAT_5107, SCAT_5675.
(3) trans,trans-Farnesyl diphosphate + Isopentenyl diphosphate => Geranylgeranyl diphosphate. trans,trans-Farnesyl diphosphate + Isopentenyl diphosphate <=> Diphosphate + Geranylgeranyl diphosphate (R02061, EC 2.5.1.29). Catalysed by geranylgeranyl diphosphate synthase, type I: SCAT_0460, SCAT_4942, SCAT_5016, SCAT_5107, SCAT_5675.

Further reactions
  Acetyl-CoA <=> Acetoacetyl-CoA. 2 Acetyl-CoA <=> CoA + Acetoacetyl-CoA (R00238, EC 2.3.1.9). Catalysed by acetyl-CoA C-acetyltransferase: SCAT_0751, thlA (SCAT_2098), fadI (SCAT_3467), mmgA (SCAT_4217), SCAT_5102, yhfS (SCAT_p1291).
  trans-Anhydromevalonate 5-phosphate => Isopentenyl phosphate. trans-Anhydromevalonate 5-phosphate <=> Isopentenyl phosphate + CO2 (R12895, EC 4.1.1.126). Catalysed by flavin prenyltransferase: SCAT_3451.
  Geranyl diphosphate + Isopentenyl diphosphate => 2-cis,6-trans-Farnesyl diphosphate. Geranyl diphosphate + Isopentenyl diphosphate <=> 2-cis,6-trans-Farnesyl diphosphate + Diphosphate (R08528, EC 2.5.1.68). Catalysed by short-chain Z-isoprenyl diphosphate synthase: uppS (SCAT_3893).
  1-Hydroxy-2-methyl-2-butenyl 4-diphosphate => Dimethylallyl diphosphate. Dimethylallyl diphosphate + 2 Oxidized ferredoxin + H2O <=> 1-Hydroxy-2-methyl-2-butenyl 4-diphosphate + 2 Reduced ferredoxin + 2 H+ (R08210, EC 1.17.7.4). Catalysed by 4-hydroxy-3-methylbut-2-en-1-yl diphosphate reductase: ispH.
  trans,trans-Farnesyl diphosphate => di-trans,poly-cis-Undecaprenyl diphosphate. trans,trans-Farnesyl diphosphate + 8 Isopentenyl diphosphate <=> di-trans,poly-cis-Undecaprenyl diphosphate + 8 Diphosphate (R06447, EC 2.5.1.31). Catalysed by undecaprenyl diphosphate synthase: uppS (SCAT_1574).

Compounds on the reference map, across all species
Pyruvate; Acetyl-CoA; D-Glyceraldehyde 3-phosphate; Isopentenyl diphosphate; Dimethylallyl diphosphate; Acetoacetyl-CoA; Geranyl diphosphate; Geranylgeranyl diphosphate; (S)-3-Hydroxy-3-methylglutaryl-CoA; (R)-Mevalonate; trans,trans-Farnesyl diphosphate; (R)-5-Phosphomevalonate; (2E,6E)-Farnesol; (R)-5-Diphosphomevalonate; all-trans-Hexaprenyl diphosphate; cis-1,4-Polyisoprene; 2-trans,6-trans-Farnesal; all-trans-Nonaprenyl diphosphate; all-trans-Octaprenyl diphosphate; all-trans-Heptaprenyl diphosphate; Protein C-terminal S-farnesyl-L-cysteine; di-trans,poly-cis-Undecaprenyl diphosphate; Protein C-terminal S-farnesyl-L-cysteine methyl ester; Phytyl diphosphate; ditrans,polycis-Polyprenyl diphosphate; Polyprenol; 2-C-Methyl-D-erythritol 4-phosphate; 4-(Cytidine 5'-diphospho)-2-C-methyl-D-erythritol; 2-Phospho-4-(cytidine 5'-diphospho)-2-C-methyl-D-erythritol; 1-Deoxy-D-xylulose 5-phosphate; 2-C-Methyl-D-erythritol 2,4-cyclodiphosphate; 1-Hydroxy-2-methyl-2-butenyl 4-diphosphate; Isoprene; 2-cis,6-trans-Farnesyl diphosphate; all-trans-Decaprenyl diphosphate; trans,octacis-Decaprenyl diphosphate; Farnesylcysteine; 2-cis,6-cis-Farnesyl diphosphate; tritrans,heptacis-Undecaprenyl diphosphate; trans,polycis-Polyprenyl diphosphate; S-Farnesyl protein; trans,trans-Farnesyl phosphate; Isopentenyl phosphate; (R)-Mevalonate 3-phosphate; (R)-Mevalonate 3,5-bisphosphate; trans-Anhydromevalonate 5-phosphate

Modules complete in this genome
  C10-C20 isoprenoid biosynthesis, bacteria (M00364)
  C10-C20 isoprenoid biosynthesis, archaea (M00365)
  C5 isoprenoid biosynthesis, non-mevalonate pathway (M00096)

Related pathways
  Glycolysis / Gluconeogenesis; Ubiquinone and other terpenoid-quinone biosynthesis; Cysteine and methionine metabolism; Carotenoid biosynthesis; Sesquiterpenoid and triterpenoid biosynthesis
